Carbohydrate-active enzymes of one genome, by CAZy family (locus or protein name [GenBank protein]).
Glycoside Hydrolases (GH) in 15 proteins; GlycosylTransferases (GT) in 36 proteins; Carbohydrate Esterases (CE) in 1 proteins; Carbohydrate-Binding Modules (CBM) in 4 proteins

GH3 (1): SDENCHOL_20058 (NagZ) [SMB26118.1]
GH23 (3): SDENCHOL_21107 [SMB31206.1]; SDENCHOL_10086 [SMB21072.1]; SDENCHOL_21070 [SMB30984.1]
GH23+CBM50 (1): SDENCHOL_20834 (MltD) [SMB29479.1]
GH57 (2): SDENCHOL_10950 [SMB23922.1]; SDENCHOL_10951 [SMB23925.1]
GH73 (1): SDENCHOL_21025 (FlgJ) [SMB30684.1]
GH102 (1): SDENCHOL_10679 [SMB22745.1]
GH103 (1): SDENCHOL_21052 (MltB) [SMB30830.1]
GHnc (4): SDENCHOL_PA20034 (VirB) [SMB33265.1]; SDENCHOL_21239 [SMB31837.1]; SDENCHOL_10743 [SMB22988.1]; SDENCHOL_20545 [SMB28060.1]
GT1 (2): SDENCHOL_20310 [SMB27160.1]; SDENCHOL_11260 [SMB25374.1]
GT2 (8): SDENCHOL_10941 (fragment) [SMB23866.1]; SDENCHOL_10582 [SMB22424.1]; SDENCHOL_10793 [SMB23208.1]; SDENCHOL_20645 [SMB28503.1]; SDENCHOL_10577 [SMB22408.1]; SDENCHOL_11081 [SMB24533.1]; SDENCHOL_10360 (WaaE) [SMB21558.1]; SDENCHOL_10937 [SMB23853.1]
GT4 (8): SDENCHOL_11084 [SMB24541.1]; SDENCHOL_10592 [SMB22457.1]; SDENCHOL_10593 (WbpZ) [SMB22464.1]; SDENCHOL_11082 [SMB24536.1]; SDENCHOL_11007 [SMB24193.1]; SDENCHOL_10942 [SMB23868.1]; SDENCHOL_10727 [SMB22930.1]; SDENCHOL_11006 (SS) [SMB24185.1]
GT4+GT4+GT4 (1): SDENCHOL_10578 [SMB22409.1]
GT5 (1): SDENCHOL_10946 (GlgA) [SMB23886.1]
GT9 (3): SDENCHOL_20800 (RfaF) [SMB29326.1]; SDENCHOL_10123 (WaaQ) [SMB21115.1]; SDENCHOL_21296 (RfaC) [SMB32160.1]
GT19 (1): SDENCHOL_11330 (LpxB) [SMB25738.1]
GT26 (1): SDENCHOL_10731 [SMB22934.1]
GT28 (1): SDENCHOL_10028 (MurG) [SMB21009.1]
GT30 (1): SDENCHOL_21297 (WaaA) [SMB32167.1]
GT35 (1): SDENCHOL_10948 [SMB23899.1]
GT41 (1): SDENCHOL_10996 [SMB24125.1]
GT51 (2): SDENCHOL_20144 (MrcA) [SMB26469.1]; SDENCHOL_10067 (MtgA) [SMB21052.1]
GT104 (1): SDENCHOL_20047 [SMB26077.1]
GT119 (2): SDENCHOL_10744 (MrdB) [SMB22992.1]; SDENCHOL_10029 (FtsW) [SMB21010.1]
GT121 (1): SDENCHOL_10361 [SMB21565.1]
GT139 (1): SDENCHOL_11083 [SMB24537.1]
CE11 (1): SDENCHOL_10021 (LpxC) [SMB20998.1]
CBM48+GH13 (1): SDENCHOL_10953 (GlgB) [SMB23934.1]
CBM50 (2): SDENCHOL_10481 [SMB22060.1]; SDENCHOL_21054 [SMB30858.1]

The entry described above is Sterolibacterium denitrificans Chol.